RNA processing > organelle machinery > post-transcriptional gene expression regulation > plastidial rRNA processing factor (SOT1)
Oryza sativa ssp. indica, MapMan bin assignment (PLAZA 5.0)

Identifier: 16.11.5.8
Parent bin: RNA processing > organelle machinery > post-transcriptional gene expression regulation

Genes assigned to this bin (1):
- OsR498G0307391500.01
